Threonine biosynthesis in Verrucomicrobia bacterium IMCC26134

Genome GCA_000972765.1 (Verrucomicrobiota); 2 of 3 orthologous groups present.

- ThrB, Homoserine kinase (COG0083; EC 2.7.1.39): IMCC26134_01120 (AKC81725.1, 316 aa)
  L-homoserine + ATP = O-phospho-L-homoserine + ADP + H(+)
- ThrC, Threonine synthase (COG0498; EC 4.2.3.1): IMCC26134_03795 (AKC82119.1, 453 aa)
  O-phospho-L-homoserine + H2O = L-threonine + phosphate
Not found in this genome: SrkA (COG2334)
